AGORA2 Lachnospiraceae nov ERR1022342: Tryptophan metabolism
Organism: Lachnospiraceae nov ERR1022342
9 reactions and 9 genes.
Reactions are grouped by the subsystem they have in other AGORA2 strains.

reaction | equation | compartment | EC | gene rule | PMID
ACACT1r: Acetyl Coenzyme A C-Acetyltransferase | 2 Acetyl-CoA <=> Acetoacetyl-CoA + CoA | cytoplasm | 2.3.1.9 | ERR1022342.contigs.RAST.CDS.1879 or ERR1022342.contigs.RAST.CDS.1855 or ERR1022342.contigs.RAST.CDS.1855 or ERR1022342.contigs.RAST.CDS.1879 | -
ANS: anthranilate synthase | chorismate + L-glutamine => anthranilate + L-glutamate + H+ + Pyruvate | cytoplasm | 4.1.3.27 | ERR1022342.contigs.RAST.CDS.1003 and ERR1022342.contigs.RAST.CDS.1004 | -
ANPRT: anthranilate phosphoribosyltransferase | anthranilate + 5-Phospho-alpha-D-ribose 1-diphosphate => Diphosphate + N-(5-Phospho-D-ribosyl)anthranilate | cytoplasm | 2.4.2.18 | ERR1022342.contigs.RAST.CDS.1005 | -
PRAI: phosphoribosylanthranilate isomerase | N-(5-Phospho-D-ribosyl)anthranilate <=> 1-(2-Carboxyphenylamino)-1-deoxy-D-ribulose 5-phosphate | cytoplasm | 5.3.1.24 | ERR1022342.contigs.RAST.CDS.1007 | -
IGPS: indole-3-glycerol-phosphate synthase | 1-(2-Carboxyphenylamino)-1-deoxy-D-ribulose 5-phosphate + H+ => C-(3-Indolyl)-glycerol 3-phosphate + CO2 + H2O | cytoplasm | 4.1.1.48 | ERR1022342.contigs.RAST.CDS.1006 | -
TRPS1: tryptophan synthase (indoleglycerol phosphate) | C-(3-Indolyl)-glycerol 3-phosphate + L-serine => Glyceraldehyde 3-phosphate + H2O + L-tryptophan | cytoplasm | 4.2.1.20 | ERR1022342.contigs.RAST.CDS.1009 and ERR1022342.contigs.RAST.CDS.1008 | -
TRPS3r: (1S,2R)-1-C-(indol-3-yl)glycerol 3-phosphate | C-(3-Indolyl)-glycerol 3-phosphate <=> Glyceraldehyde 3-phosphate + Indole | cytoplasm | 4.2.1.20 | ERR1022342.contigs.RAST.CDS.1009 and ERR1022342.contigs.RAST.CDS.1008 | -
TRPS2: tryptophan synthase (indole) | Indole + L-serine => H2O + L-tryptophan | cytoplasm | 4.2.1.122, 4.2.1.20 | ERR1022342.contigs.RAST.CDS.1009 and ERR1022342.contigs.RAST.CDS.1008 | -
ANS2: anthranilate synthase 2 | chorismate + Ammonium => anthranilate + H2O + H+ + Pyruvate | cytoplasm | 4.1.3.27 | ERR1022342.contigs.RAST.CDS.1004 and ERR1022342.contigs.RAST.CDS.1003 | -